Organism: Setaria italica
Source: MapMan bin assignment (PLAZA 5.0)

Genes assigned to this bin (6):
Seita.9G348400, Seita.2G443900, Seita.2G329300, Seita.7G087700, Seita.2G131800, Seita.9G444000

MapMan bin: Amino acid metabolism > biosynthesis > shikimate family > phenylalanine and tyrosine > arogenate dehydratase (ADT)
Identifier: 4.1.5.2.4
Parent bin: Amino acid metabolism > biosynthesis > shikimate family > phenylalanine and tyrosine
